Organism: Geminocystis herdmanii PCC 6308, genome GCF_000332235.1 (Cyanobacteriota); 2 of 4 orthologous groups of one pathway present.

- SerA, Phosphoglycerate dehydrogenase (COG0111; EC 1.1.1.95): SYN6308_RS10760 (WP_017294448.1, 526 aa)
  (2R)-3-phosphoglycerate + NAD(+) = 3-phosphooxypyruvate + NADH + H(+)
- GlyA, Glycine/serine hydroxymethyltransferase (COG0112; EC 2.1.2.1): SYN6308_RS00405 (WP_017292445.1, 427 aa)
  (6R)-5,10-methylene-5,6,7,8-tetrahydrofolate + glycine + H2O = (6S)-5,6,7,8-tetrahydrofolate + L-serine
Not found in this genome: SerC (COG1932), SerB (COG0560)

Pathway or system: Serine biosynthesis.
